Organism: Homo sapiens
Evidence: text mining, prediction, high-throughput screens or automatic expansion of pathway diagrams; not curated as such by hand

Text-mined or predicted regulation:
- Transcription factors without a cited paper, each regulates transcription of [this gene product]: E2F1 [PAZAR, DoRothEA confidence D]

Intercellular roles and location: intracellular

Target: RIMBP3B
Identifier: A6NNM3
Protein name: RIMS-binding protein 3B